Selenocysteinyl-tRNA(Sec) biosynthesis in Halovibrio variabilis

Class: Aminoacyl-tRNA biosynthesis. Proteins placed by automatic annotation (unreviewed entries).

Sub-pathway: L-seryl-tRNA(Sec) from L-serine and tRNA(Sec)
Step 1 of 1: serine--tRNA ligase (EC 6.1.1.11). Genes: serS (HVA01_24730, A0A511UQF5)
  tRNA(Sec) + L-serine + ATP = L-seryl-tRNA(Sec) + AMP + diphosphate + H(+) [RHEA:42580]
  tRNA(Ser) + L-serine + ATP = L-seryl-tRNA(Ser) + AMP + diphosphate + H(+) [RHEA:12292]
